Organism: Nocardioides luteus. Proteins placed by automatic annotation (unreviewed entries).

Member: glycerol-3-phosphate dehydrogenase [NAD(P)(+)] (EC 1.1.1.94); glycerol-3-phosphate dehydrogenase (NAD(+)) (EC 1.1.1.8). Genes: gpsA (UG56_003025, A0A1J4NA32)
  sn-glycerol 3-phosphate + NAD(+) = dihydroxyacetone phosphate + NADH + H(+) [RHEA:11092]
  sn-glycerol 3-phosphate + NADP(+) = dihydroxyacetone phosphate + NADPH + H(+) [RHEA:11096]

Pathway: glycerophospholipid metabolism (membrane lipid metabolism) in Nocardioides luteus.
